Hexose metabolism in Nonomuraea endophytica

Class: Carbohydrate metabolism. Proteins placed by automatic annotation (unreviewed entries).

Member: aldose 1-epimerase (EC 5.1.3.3). Genes: HNR40_005873 (A0A7W8A691)
  alpha-D-glucose = beta-D-glucose [RHEA:10264]
